# Aminoacyl-tRNA biosynthesis - Cryptococcus neoformans var. grubii H99
KEGG pathway cng00970
Organism: Cryptococcus neoformans var. grubii H99 (Eukaryotes > Fungi > Basidiomycetes > Tremellomycetes)
Projected from a reference pathway through KEGG orthologs, so not all of it need apply to this organism.
Only part of this genome's gene assignments is listed here.
Class: Genetic Information Processing > Translation

[Reactions]
- L-Asparagine => L-Asparaginyl-tRNA(Asn). ATP + L-Asparagine + tRNA(Asn) <=> AMP + Diphosphate + L-Asparaginyl-tRNA(Asn) (R03648, EC 6.1.1.22). Catalysed by asparaginyl-tRNA synthetase: CNAG_07429.
- L-Asparaginyl-tRNA(Asn) => L-Aspartyl-tRNA(Asn). L-Asparaginyl-tRNA(Asn) + L-Glutamate + Orthophosphate + ADP <=> L-Aspartyl-tRNA(Asn) + L-Glutamine + ATP + H2O (R04212, EC 6.3.5.6). Catalysed by aspartyl-tRNA(Asn)/glutamyl-tRNA(Gln) amidotransferase subunit B: CNAG_03540.
- L-Glutamine => Glutaminyl-tRNA. ATP + L-Glutamine + tRNA(Gln) <=> AMP + Diphosphate + Glutaminyl-tRNA (R03652, EC 6.1.1.18). Catalysed by glutaminyl-tRNA synthetase: CNAG_00084.
- Glutaminyl-tRNA => L-Glutamyl-tRNA(Gln). Glutaminyl-tRNA + L-Glutamate + Orthophosphate + ADP <=> L-Glutamyl-tRNA(Gln) + L-Glutamine + ATP + H2O (R03905, EC 6.3.5.7). Catalysed by aspartyl-tRNA(Asn)/glutamyl-tRNA(Gln) amidotransferase subunit B: CNAG_03540.
- L-Histidine => L-Histidyl-tRNA(His). ATP + L-Histidine + tRNA(His) <=> AMP + Diphosphate + L-Histidyl-tRNA(His) (R03655, EC 6.1.1.21). Catalysed by histidyl-tRNA synthetase: CNAG_01544.
- L-Methionine => L-Methionyl-tRNA. ATP + L-Methionine + tRNA(Met) <=> AMP + Diphosphate + L-Methionyl-tRNA (R03659, EC 6.1.1.10). Catalysed by methionyl-tRNA synthetase: CNAG_00007, CNAG_01305.
- L-Methionyl-tRNA + 10-Formyltetrahydrofolate <=> Tetrahydrofolate + N-Formylmethionyl-tRNA (R03940, EC 2.1.2.9). Catalysed by methionyl-tRNA formyltransferase: CNAG_02123.
- L-Threonine => L-Threonyl-tRNA(Thr). ATP + L-Threonine + tRNA(Thr) <=> AMP + Diphosphate + L-Threonyl-tRNA(Thr) (R03663, EC 6.1.1.3). Catalysed by threonyl-tRNA synthetase: CNAG_06755.

[Other genes on the map]
- CNAG_11016: tRNA-Gly [K14225]
- CNAG_11003: tRNA-His [K14226]
- CNAG_11012: tRNA-Lys [K14229]
- CNAG_11002: tRNA-Phe [K14231]
- CNAG_11007: tRNA-Pro [K14232]
- CNAG_11005: tRNA-Ser [K14233]
